Translation factors in Chelativorans AA-79

Genome GCF_029457495.1 (Alphaproteobacteria); 10 of 21 orthologous groups present.

- Pth, Peptidyl-tRNA hydrolase (COG0193; EC 3.1.1.29): PVE73_RS17600 (WP_277363487.1, 238 aa)
- PrfA, Protein chain release factor RF1 (COG0216): PVE73_RS23655 (WP_277364587.1, 359 aa)
- Efp, Translation elongation factor P (EF-P)/translation initiation factor 5A (eIF-5A) (COG0231): PVE73_RS03185 (WP_277365557.1, 187 aa)
- Tsf, Translation elongation factor EF-Ts (COG0264): PVE73_RS12850 (WP_277367291.1, 307 aa)
- InfC, Translation initiation factor IF-3 (COG0290): PVE73_RS18980 (WP_277367510.1, 178 aa)
- FusA, Translation elongation factor EF-G, a GTPase (COG0480): PVE73_RS09805 (WP_277366756.1, 668 aa), PVE73_RS13255 (WP_277362702.1, 696 aa)
- InfB, Translation initiation factor IF-2, a GTPase (COG0532): PVE73_RS25095 (WP_277364841.1, 855 aa)
- PrfB, Protein chain release factor PrfB (COG1186): PVE73_RS01025 (WP_277365164.1, 143 aa), PVE73_RS13115 (WP_277362680.1, 375 aa)
- eRF1, Peptide chain release factor 1 (eRF1) (COG1503): PVE73_RS11385 (WP_277367035.1, 407 aa)
- PrfC, Peptide chain release factor RF-3 (COG4108): PVE73_RS00230 (WP_277365016.1, 529 aa)
Not found in this genome: SUI1 (COG0023), TufA (COG0050), InfA (COG0361), SUI2 (COG1093), GCD2 (COG1184), GCD7 (COG1601), TIF6 (COG1976), EFB1 (COG2092), SelB (COG3276), TEF1 (COG5256), GCD11 (COG5257)
